Organism: Christiangramia flava JLT2011. Proteins placed by automatic annotation (unreviewed entries).

Sub-pathway: thiamine diphosphate from thiamine phosphate
Step 1 of 1: thiamine-phosphate kinase (EC 2.7.4.16). Genes: thiL (GRFL_1225, A0A1L7I2X1)
  thiamine phosphate + ATP = thiamine diphosphate + ADP [RHEA:15913]

Pathway: thiamine diphosphate biosynthesis (cofactor biosynthesis) in Christiangramia flava JLT2011.
